D-alanine biosynthesis in Mycobacterium hiberniae

Class: Amino-acid biosynthesis. Proteins placed by automatic annotation (unreviewed entries).

Sub-pathway: D-alanine from L-alanine
Step 1 of 1: alanine racemase (EC 5.1.1.1). Genes: alr (MHIB_26520, A0A7I7X3P5)
  L-alanine = D-alanine [RHEA:20249]
